Organism: Pacificimonas flava. Proteins placed by automatic annotation (unreviewed entries).

Member: aldose 1-epimerase (EC 5.1.3.3). Genes: C725_0754 (M2U6Y9)
  alpha-D-glucose = beta-D-glucose [RHEA:10264]

Pathway: hexose metabolism (carbohydrate metabolism) in Pacificimonas flava.
